# Butanoate metabolism - Actinomyces massiliensis
KEGG pathway amas00650
Organism: Actinomyces massiliensis (Prokaryotes > Bacteria > Actinomycetota > Actinomyces)
Derived from the reference map by orthology, which does not show that the pathway is active here.
Class: Metabolism > Carbohydrate metabolism

Reactions
Succinate semialdehyde => Succinate. Succinate semialdehyde + NAD+ + H2O <=> Succinate + NADH + H+ (R00713, EC 1.2.1.16). Catalysed by succinate-semialdehyde dehydrogenase / glutarate-semialdehyde dehydrogenase: QU670_08185.
Succinate semialdehyde => Succinate. Succinate semialdehyde + NADP+ + H2O <=> Succinate + NADPH + H+ (R00714, EC 1.2.1.16, 1.2.1.79). Catalysed by succinate-semialdehyde dehydrogenase / glutarate-semialdehyde dehydrogenase: QU670_08185.
Succinate <=> Fumarate. Quinone + Succinate <=> Hydroquinone + Fumarate (R02164, EC 1.3.5.1). Catalysed by succinate dehydrogenase flavoprotein subunit: QU670_03825; succinate dehydrogenase iron-sulfur subunit: QU670_03830; succinate dehydrogenase cytochrome b subunit: QU670_03820.
Pyruvate => Acetyl-CoA. Acetyl-CoA + Formate <=> CoA + Pyruvate (R00212, EC 2.3.1.54). Catalysed by formate C-acetyltransferase: QU670_09115.
Pyruvate => (S)-2-Acetolactate. (S)-2-Acetolactate + CO2 <=> 2 Pyruvate (R00226, EC 2.2.1.6). Catalysed by acetolactate synthase I/II/III large subunit: QU670_06085; acetolactate synthase I/III small subunit: ilvN (QU670_06090).
(S)-2-Acetolactate => (R)-Acetoin. (S)-2-Acetolactate <=> (R)-Acetoin + CO2 (R02948, EC 4.1.1.5). Catalysed by acetolactate decarboxylase: budA (QU670_14160).
